Organism: Propionicimonas paludicola. Proteins placed by automatic annotation (unreviewed entries).

Sub-pathway: sirohydrochlorin from precorrin-2
Step 1 of 1: precorrin-2 dehydrogenase (EC 1.3.1.76). Genes: ATK74_2477 (A0A2A9CW88)
  precorrin-2 + NAD(+) = sirohydrochlorin + NADH + 2 H(+) [RHEA:15613]

Pathway: siroheme biosynthesis (porphyrin-containing compound metabolism) in Propionicimonas paludicola.
